Organism: Brachypodium distachyon
Source: MapMan bin assignment (PLAZA 5.0)

Genes assigned to this bin (2):
- LOC100832197 (probable anion transporter 4, chloroplastic)
- LOC100842035 (probable anion transporter 1, chloroplastic)

MapMan bin: Redox homeostasis > ascorbate-based redox regulation > ascorbate metabolism > ascorbate transporter
Identifier: 10.5.6.3
Parent bin: Redox homeostasis > ascorbate-based redox regulation > ascorbate metabolism
